2315729.3 (emmamglass/ProbioticsAndWomensHealth): Ascorbate and aldarate metabolism
Organism: Paenibacillus ottowii
6 reactions and 12 genes.
The model file names no subsystems; reactions are grouped by the subsystem or pathway that their identifiers have in BiGG, VMH, KEGG or MetaCyc, so a group may be only a fragment of its pathway.
The model names genes by KEGG entries, such as ppm:PPSC2_00395. These are probably homologs, not this organism's own genes.

1. D-Glucuronolactone:NAD+ oxidoreductase (rxn02122_c), EC 1.2.1.3
   Glucurone + 2 H2O + NAD ⇌ D-Glucarate + NADH + 3 H+  (cytosol)
   Genes: ppm:PPSC2_00395 or ppq:PPSQR21_037100

2. L-Galactose:Nad+ 1-Oxidoreductase (rxn07490_c), EC 1.1.1.122, 1.1.1.316
   L-Galactose + NAD ⇌ L-Galactono-1,4-lactone + NADH + H+  (cytosol)
   Genes: pms:KNP414_04626 or cohn:KCTCHS21_21120

3. rxn07486 (rxn07486_c), EC 2.7.1.69
   L-Ascorbate + Protein N-pros-phosphohistidine ⇌ L-Ascorbate 6-phosphate + Protein histidine  (cytosol)
   Genes: blh:BaLi_c05120 or bcir:C2I06_15950 or anm:GFC28_739

4. L-ascorbate 6-phosphate lactonase (rxn07492_c), EC 3.1.1.-
   H2O + L-Ascorbate 6-phosphate ⇌ 3-keto-L-gulonate-6-phosphate  (cytosol)
   Genes: magn:WV31_07860 or hru:Halru_1353 or meku:HUW50_17530

5. L-Arabinose:NAD+ 1-oxidoreductase (rxn15237_c), EC 1.1.1.46
   alpha-L-Arabinose + NAD ⇌ L-Arabinono-1,4-lactone + NADH + H+  (cytosol)
   Genes: hgi:ABY42_15605

6. L-Gulono-1,4-lactone lactonohydrolase (rxn32924_c), EC 3.1.1.17, 3.1.1.25
   L-Gulonolactone + H2O ⇌ Gulonate + H+  (cytosol)
   Genes: gim:F1728_26430

Genes: ppm:PPSC2_00395, ppq:PPSQR21_037100, pms:KNP414_04626, cohn:KCTCHS21_21120, blh:BaLi_c05120, bcir:C2I06_15950, anm:GFC28_739, hgi:ABY42_15605, magn:WV31_07860, hru:Halru_1353, meku:HUW50_17530, gim:F1728_26430